Organism: Rattus norvegicus (translated from human by orthology)

Regulation collected from pathway and interaction resources:
A6J4J4 acts on [this gene product] [SPIKE; PMID 17525332]
A6K4S7 activates [this gene product] [SIGNOR; PMID 19505873]
Atr acts on [this gene product] [SPIKE; PMID 18077418]
Creb1 (Cyclic AMP-responsive element-binding protein 1) activates [this gene product] [SPIKE; PMID 20864035]
A0A0G2JSI8 regulates transcription of [this gene product] [ARACNe-GTEx, HTRIdb, ReMap, DoRothEA confidence C; PMID 20610535]
Foxp3 regulates transcription of [this gene product] [HTRIdb; PMID 20554955]
Sox9 (Transcription factor SOX-9) induces transcription of [this gene product] [Pavlidis2021, ReMap, DoRothEA confidence D; PMID 26525672]
Tal1 regulates transcription of [this gene product] [PAZAR, ReMap, DoRothEA confidence B; PMID 21795385]
Binding partners, no direction known: Crebbp [HPRD, SPIKE; PMID 10085123]

Target: Nfia
Identifier: A0A8I6AR84